ONIVA08G24560 targets
Oryza nivara, PlantRegMap

Method: promoter scan with the factor's binding motif, no further support

Genes with the motif in their promoter (1273):
EPlONIG00000000045 EPlONIG00000000124 EPlONIG00000000159 EPlONIG00000000178 EPlONIG00000000190 EPlONIG00000000191 EPlONIG00000000215 EPlONIG00000000242 EPlONIG00000000288 EPlONIG00000000319 EPlONIG00000000352 EPlONIG00000000452 EPlONIG00000000454 EPlONIG00000000489 EPlONIG00000000555 EPlONIG00000000561 EPlONIG00000000563 EPlONIG00000000566 EPlONIG00000000796 EPlONIG00000000839 EPlONIG00000000854 EPlONIG00000000880 EPlONIG00000000920 EPlONIG00000000928 EPlONIG00000000935
EPlONIG00000000954 EPlONIG00000000990 EPlONIG00000001005 EPlONIG00000001006 EPlONIG00000001017 EPlONIG00000001074 EPlONIG00000001103 EPlONIG00000001119 EPlONIG00000001120 EPlONIG00000001185 EPlONIG00000001222 EPlONIG00000001237 EPlONIG00000001238 EPlONIG00000001253 EPlONIG00000001311 EPlONIG00000001314 EPlONIG00000001321 EPlONIG00000001392 EPlONIG00000001414 EPlONIG00000001415 EPlONIG00000001416 EPlONIG00000001494 EPlONIG00000001508 EPlONIG00000001522 EPlONIG00000001543
EPlONIG00000001601 EPlONIG00000001630 EPlONIG00000001650 EPlONIG00000001652 EPlONIG00000001658 EPlONIG00000001715 EPlONIG00000001757 EPlONIG00000001772 EPlONIG00000001825 EPlONIG00000001843 EPlONIG00000001853 EPlONIG00000001870 EPlONIG00000001901 EPlONIG00000001905 EPlONIG00000001913 EPlONIG00000001947 ONIVA01G00080 ONIVA01G00310 ONIVA01G00380 ONIVA01G01050 ONIVA01G01070 ONIVA01G01080 ONIVA01G01430 ONIVA01G01560 ONIVA01G01690
ONIVA01G01980 ONIVA01G02000 ONIVA01G02140 ONIVA01G02200 ONIVA01G02610 ONIVA01G02670 ONIVA01G02840 ONIVA01G03060 ONIVA01G03520 ONIVA01G03830 ONIVA01G04070 ONIVA01G04500 ONIVA01G04580 ONIVA01G04830 ONIVA01G04840 ONIVA01G04950 ONIVA01G06310 ONIVA01G06430 ONIVA01G06670 ONIVA01G06840 ONIVA01G07240 ONIVA01G07320 ONIVA01G08040 ONIVA01G08330 ONIVA01G09050
ONIVA01G09240 ONIVA01G09370 ONIVA01G09530 ONIVA01G09610 ONIVA01G09630 ONIVA01G10010 ONIVA01G11820 ONIVA01G12010 ONIVA01G12080 ONIVA01G12680 ONIVA01G12910 ONIVA01G12960 ONIVA01G13300 ONIVA01G13950 ONIVA01G14020 ONIVA01G14660 ONIVA01G14670 ONIVA01G14930 ONIVA01G15070 ONIVA01G15650 ONIVA01G16010 ONIVA01G16170 ONIVA01G16350 ONIVA01G16800 ONIVA01G16810
ONIVA01G16940 ONIVA01G17030 ONIVA01G18300 ONIVA01G18930 ONIVA01G19670 ONIVA01G19750 ONIVA01G19790 ONIVA01G19800 ONIVA01G19980 ONIVA01G20710 ONIVA01G22210 ONIVA01G22260 ONIVA01G22420 ONIVA01G22490 ONIVA01G22530 ONIVA01G22700 ONIVA01G22800 ONIVA01G22850 ONIVA01G22980 ONIVA01G23010 ONIVA01G23250 ONIVA01G23400 ONIVA01G23840 ONIVA01G24000 ONIVA01G24490
ONIVA01G24770 ONIVA01G24780 ONIVA01G24810 ONIVA01G25380 ONIVA01G25960 ONIVA01G26430 ONIVA01G27860 ONIVA01G28030 ONIVA01G28200 ONIVA01G28310 ONIVA01G28810 ONIVA01G29090 ONIVA01G29310 ONIVA01G29950 ONIVA01G30590 ONIVA01G30640 ONIVA01G30760 ONIVA01G31870 ONIVA01G32280 ONIVA01G32410 ONIVA01G32560 ONIVA01G32620 ONIVA01G33020 ONIVA01G33520 ONIVA01G34210
ONIVA01G34380 ONIVA01G34410 ONIVA01G34830 ONIVA01G35470 ONIVA01G35520 ONIVA01G36620 ONIVA01G36660 ONIVA01G37890 ONIVA01G38310 ONIVA01G38800 ONIVA01G39380 ONIVA01G39770 ONIVA01G39830 ONIVA01G40560 ONIVA01G40670 ONIVA01G41450 ONIVA01G41650 ONIVA01G41770 ONIVA01G41970 ONIVA01G42160 ONIVA01G42610 ONIVA01G44210 ONIVA01G44330 ONIVA01G44350 ONIVA01G44370
ONIVA01G44450 ONIVA01G44610 ONIVA01G45200 ONIVA01G45280 ONIVA01G45290 ONIVA01G45300 ONIVA01G45330 ONIVA01G45380 ONIVA01G45530 ONIVA01G45800 ONIVA01G46070 ONIVA01G46110 ONIVA01G46130 ONIVA01G46520 ONIVA01G47580 ONIVA01G47960 ONIVA01G48090 ONIVA01G48920 ONIVA01G48990 ONIVA01G49330 ONIVA01G49400 ONIVA01G49710 ONIVA01G50720 ONIVA01G50930 ONIVA01G51570
ONIVA01G51720 ONIVA01G52020 ONIVA01G52120 ONIVA02G00370 ONIVA02G00400 ONIVA02G00500 ONIVA02G00590 ONIVA02G00610 ONIVA02G00840 ONIVA02G01000 ONIVA02G01180 ONIVA02G01330 ONIVA02G01420 ONIVA02G01910 ONIVA02G02410 ONIVA02G02440 ONIVA02G02690 ONIVA02G03120 ONIVA02G03180 ONIVA02G03800 ONIVA02G03820 ONIVA02G04000 ONIVA02G04060 ONIVA02G04520 ONIVA02G04900
ONIVA02G05760 ONIVA02G05810 ONIVA02G06330 ONIVA02G07030 ONIVA02G07470 ONIVA02G07510 ONIVA02G07570 ONIVA02G08010 ONIVA02G08030 ONIVA02G08260 ONIVA02G08530 ONIVA02G08710 ONIVA02G09520 ONIVA02G09600 ONIVA02G10050 ONIVA02G10240 ONIVA02G10470 ONIVA02G10500 ONIVA02G13120 ONIVA02G13130 ONIVA02G13310 ONIVA02G14040 ONIVA02G14670 ONIVA02G14900 ONIVA02G15110
ONIVA02G15160 ONIVA02G15570 ONIVA02G15730 ONIVA02G16020 ONIVA02G16150 ONIVA02G16430 ONIVA02G16450 ONIVA02G16690 ONIVA02G16830 ONIVA02G16990 ONIVA02G17400 ONIVA02G17590 ONIVA02G17620 ONIVA02G17900 ONIVA02G18430 ONIVA02G18500 ONIVA02G18570 ONIVA02G18660 ONIVA02G18720 ONIVA02G19270 ONIVA02G19670 ONIVA02G19680 ONIVA02G19690 ONIVA02G19720 ONIVA02G19790
ONIVA02G19860 ONIVA02G19880 ONIVA02G19960 ONIVA02G19990 ONIVA02G20180 ONIVA02G20430 ONIVA02G20610 ONIVA02G21490 ONIVA02G21570 ONIVA02G21600 ONIVA02G21620 ONIVA02G21930 ONIVA02G21940 ONIVA02G23490 ONIVA02G23940 ONIVA02G24640 ONIVA02G25360 ONIVA02G25370 ONIVA02G25460 ONIVA02G25850 ONIVA02G26010 ONIVA02G26300 ONIVA02G26600 ONIVA02G26890 ONIVA02G27360
ONIVA02G27610 ONIVA02G28150 ONIVA02G28470 ONIVA02G28690 ONIVA02G28930 ONIVA02G29520 ONIVA02G30500 ONIVA02G30510 ONIVA02G31530 ONIVA02G32940 ONIVA02G33220 ONIVA02G33720 ONIVA02G33900 ONIVA02G34040 ONIVA02G34250 ONIVA02G34320 ONIVA02G34730 ONIVA02G34790 ONIVA02G34980 ONIVA02G35470 ONIVA02G35500 ONIVA02G35810 ONIVA02G36270 ONIVA02G36340 ONIVA02G36510
ONIVA02G36610 ONIVA02G36740 ONIVA02G37370 ONIVA02G37590 ONIVA02G37730 ONIVA02G38950 ONIVA02G39100 ONIVA02G39210 ONIVA02G39310 ONIVA02G40480 ONIVA02G40740 ONIVA03G00540 ONIVA03G00760 ONIVA03G01160 ONIVA03G01310 ONIVA03G01520 ONIVA03G02040 ONIVA03G02380 ONIVA03G02510 ONIVA03G02570 ONIVA03G02700 ONIVA03G02770 ONIVA03G02970 ONIVA03G03150 ONIVA03G03270
ONIVA03G03360 ONIVA03G03580 ONIVA03G04150 ONIVA03G04220 ONIVA03G04520 ONIVA03G05380 ONIVA03G05880 ONIVA03G06090 ONIVA03G06140 ONIVA03G06340 ONIVA03G06640 ONIVA03G07120 ONIVA03G07160 ONIVA03G07250 ONIVA03G07410 ONIVA03G07550 ONIVA03G08010 ONIVA03G08530 ONIVA03G08940 ONIVA03G08950 ONIVA03G09120 ONIVA03G09270 ONIVA03G09410 ONIVA03G09870 ONIVA03G09880
ONIVA03G09890 ONIVA03G10130 ONIVA03G10600 ONIVA03G10790 ONIVA03G11020 ONIVA03G11040 ONIVA03G11200 ONIVA03G11330 ONIVA03G11510 ONIVA03G12860 ONIVA03G13210 ONIVA03G13390 ONIVA03G13480 ONIVA03G13550 ONIVA03G13600 ONIVA03G13790 ONIVA03G14770 ONIVA03G14830 ONIVA03G15310 ONIVA03G15320 ONIVA03G15640 ONIVA03G15700 ONIVA03G15740 ONIVA03G15820 ONIVA03G16460
ONIVA03G17410 ONIVA03G17480 ONIVA03G17560 ONIVA03G17930 ONIVA03G18140 ONIVA03G18340 ONIVA03G18480 ONIVA03G18530 ONIVA03G18830 ONIVA03G19300 ONIVA03G19340 ONIVA03G20340 ONIVA03G20390 ONIVA03G20640 ONIVA03G20790 ONIVA03G21020 ONIVA03G21120 ONIVA03G21590 ONIVA03G22020 ONIVA03G22720 ONIVA03G22920 ONIVA03G22940 ONIVA03G22990 ONIVA03G23470 ONIVA03G23590
ONIVA03G23990 ONIVA03G24050 ONIVA03G24260 ONIVA03G24600 ONIVA03G24680 ONIVA03G24830 ONIVA03G25350 ONIVA03G25680 ONIVA03G25930 ONIVA03G25980 ONIVA03G25990 ONIVA03G26380 ONIVA03G26860 ONIVA03G28290 ONIVA03G28490 ONIVA03G28880 ONIVA03G29030 ONIVA03G29200 ONIVA03G29830 ONIVA03G30030 ONIVA03G30750 ONIVA03G31210 ONIVA03G32050 ONIVA03G32060 ONIVA03G32340
ONIVA03G33320 ONIVA03G33390 ONIVA03G33480 ONIVA03G33600 ONIVA03G33640 ONIVA03G33800 ONIVA03G34380 ONIVA03G34930 ONIVA03G35110 ONIVA03G35410 ONIVA03G35500 ONIVA03G35630 ONIVA03G35680 ONIVA03G35930 ONIVA03G36380 ONIVA03G36580 ONIVA03G37260 ONIVA03G37440 ONIVA03G37640 ONIVA03G37810 ONIVA03G37820 ONIVA03G38340 ONIVA03G38510 ONIVA03G39170 ONIVA03G39220
ONIVA03G39240 ONIVA03G40180 ONIVA03G41100 ONIVA03G41280 ONIVA03G41320 ONIVA03G41330 ONIVA03G42070 ONIVA03G42080 ONIVA03G42270 ONIVA03G42290 ONIVA03G43110 ONIVA03G43210 ONIVA03G43370 ONIVA03G43590 ONIVA03G43790 ONIVA03G43870 ONIVA04G00070 ONIVA04G00310 ONIVA04G00480 ONIVA04G00490 ONIVA04G01120 ONIVA04G01350 ONIVA04G01550 ONIVA04G02070 ONIVA04G02290
ONIVA04G02470 ONIVA04G02760 ONIVA04G02960 ONIVA04G03130 ONIVA04G03500 ONIVA04G03670 ONIVA04G03860 ONIVA04G04570 ONIVA04G04630 ONIVA04G05160 ONIVA04G05290 ONIVA04G05370 ONIVA04G05500 ONIVA04G05600 ONIVA04G07070 ONIVA04G07410 ONIVA04G07960 ONIVA04G08090 ONIVA04G08120 ONIVA04G08250 ONIVA04G08810 ONIVA04G08830 ONIVA04G09090 ONIVA04G09640 ONIVA04G09840
ONIVA04G10610 ONIVA04G10720 ONIVA04G10970 ONIVA04G11540 ONIVA04G11650 ONIVA04G12250 ONIVA04G12460 ONIVA04G12510 ONIVA04G12610 ONIVA04G14100 ONIVA04G14320 ONIVA04G14700 ONIVA04G14900 ONIVA04G14910 ONIVA04G15540 ONIVA04G15650 ONIVA04G15700 ONIVA04G15830 ONIVA04G15940 ONIVA04G16160 ONIVA04G16330 ONIVA04G16570 ONIVA04G17230 ONIVA04G18410 ONIVA04G18530
ONIVA04G18810 ONIVA04G18830 ONIVA04G19770 ONIVA04G20230 ONIVA04G20420 ONIVA04G20460 ONIVA04G20550 ONIVA04G21610 ONIVA04G21800 ONIVA04G22350 ONIVA04G23250 ONIVA04G23260 ONIVA04G23330 ONIVA04G23340 ONIVA04G23350 ONIVA04G23480 ONIVA04G23820 ONIVA04G23910 ONIVA04G24060 ONIVA04G24280 ONIVA04G24400 ONIVA04G24490 ONIVA04G24900 ONIVA04G25210 ONIVA04G25360
ONIVA04G25420 ONIVA04G26220 ONIVA04G26690 ONIVA04G26960 ONIVA04G27320 ONIVA04G27620 ONIVA04G28330 ONIVA04G28810 ONIVA04G28920 ONIVA04G29110 ONIVA05G00090 ONIVA05G00170 ONIVA05G00420 ONIVA05G00520 ONIVA05G00850 ONIVA05G01280 ONIVA05G01410 ONIVA05G01510 ONIVA05G01520 ONIVA05G02160 ONIVA05G02760 ONIVA05G02790 ONIVA05G02960 ONIVA05G04600 ONIVA05G04940
ONIVA05G05080 ONIVA05G05520 ONIVA05G06170 ONIVA05G07500 ONIVA05G07510 ONIVA05G08190 ONIVA05G08430 ONIVA05G08860 ONIVA05G08970 ONIVA05G09530 ONIVA05G09610 ONIVA05G09680 ONIVA05G10330 ONIVA05G10400 ONIVA05G11190 ONIVA05G11430 ONIVA05G11610 ONIVA05G11920 ONIVA05G12160 ONIVA05G12580 ONIVA05G12680 ONIVA05G13390 ONIVA05G13670 ONIVA05G13940 ONIVA05G14500
ONIVA05G14540 ONIVA05G14820 ONIVA05G14920 ONIVA05G15180 ONIVA05G15220 ONIVA05G15940 ONIVA05G16030 ONIVA05G16420 ONIVA05G16820 ONIVA05G16850 ONIVA05G17010 ONIVA05G18140 ONIVA05G18230 ONIVA05G18440 ONIVA05G18980 ONIVA05G19630 ONIVA05G19710 ONIVA05G19840 ONIVA05G19890 ONIVA05G20220 ONIVA05G20230 ONIVA05G20280 ONIVA05G21150 ONIVA05G21440 ONIVA05G21450
ONIVA05G21650 ONIVA05G21720 ONIVA05G22250 ONIVA05G22410 ONIVA05G22440 ONIVA05G23690 ONIVA05G23820 ONIVA05G24320 ONIVA05G24610 ONIVA05G24710 ONIVA05G24900 ONIVA05G25430 ONIVA05G26090 ONIVA05G26520 ONIVA05G26580 ONIVA05G26600 ONIVA05G27290 ONIVA05G27400 ONIVA05G27500 ONIVA05G27650 ONIVA05G28050 ONIVA05G28080 ONIVA05G28120 ONIVA05G28150 ONIVA05G28210
ONIVA05G28310 ONIVA05G29460 ONIVA05G29520 ONIVA05G29820 ONIVA05G30240 ONIVA06G00780 ONIVA06G01900 ONIVA06G02070 ONIVA06G02360 ONIVA06G03020 ONIVA06G03940 ONIVA06G03950 ONIVA06G03980 ONIVA06G04110 ONIVA06G04590 ONIVA06G04610 ONIVA06G05440 ONIVA06G05470 ONIVA06G05990 ONIVA06G06520 ONIVA06G06920 ONIVA06G07230 ONIVA06G07330 ONIVA06G07720 ONIVA06G08360
ONIVA06G08520 ONIVA06G08990 ONIVA06G09730 ONIVA06G09850 ONIVA06G10230 ONIVA06G10700 ONIVA06G10960 ONIVA06G10970 ONIVA06G13060 ONIVA06G13090 ONIVA06G13150 ONIVA06G13560 ONIVA06G14470 ONIVA06G14800 ONIVA06G15050 ONIVA06G15440 ONIVA06G15680 ONIVA06G15830 ONIVA06G15930 ONIVA06G16620 ONIVA06G16980 ONIVA06G17020 ONIVA06G17170 ONIVA06G17370 ONIVA06G17690
ONIVA06G17830 ONIVA06G18310 ONIVA06G18350 ONIVA06G19160 ONIVA06G19280 ONIVA06G19450 ONIVA06G19690 ONIVA06G20440 ONIVA06G20490 ONIVA06G20960 ONIVA06G21050 ONIVA06G21090 ONIVA06G21680 ONIVA06G21710 ONIVA06G22120 ONIVA06G22140 ONIVA06G22150 ONIVA06G22400 ONIVA06G22500 ONIVA06G23500 ONIVA06G23560 ONIVA06G23610 ONIVA06G23690 ONIVA06G23890 ONIVA06G24190
ONIVA06G24280 ONIVA06G24400 ONIVA06G24430 ONIVA06G24600 ONIVA06G24640 ONIVA06G24850 ONIVA06G24960 ONIVA06G24970 ONIVA06G25460 ONIVA06G25760 ONIVA06G25990 ONIVA06G26450 ONIVA06G26820 ONIVA06G26950 ONIVA06G26970 ONIVA06G27270 ONIVA06G27570 ONIVA06G27630 ONIVA06G27720 ONIVA06G28560 ONIVA06G28580 ONIVA06G28600 ONIVA06G28890 ONIVA06G28930 ONIVA06G29180
ONIVA06G29230 ONIVA06G29540 ONIVA06G29780 ONIVA06G30120 ONIVA06G30990 ONIVA06G31120 ONIVA06G31230 ONIVA07G00100 ONIVA07G00460 ONIVA07G00540 ONIVA07G00610 ONIVA07G00940 ONIVA07G01030 ONIVA07G01460 ONIVA07G02160 ONIVA07G02510 ONIVA07G03100 ONIVA07G04290 ONIVA07G04420 ONIVA07G04520 ONIVA07G04560 ONIVA07G04750 ONIVA07G05010 ONIVA07G05240 ONIVA07G05420
ONIVA07G05890 ONIVA07G06400 ONIVA07G06830 ONIVA07G06850 ONIVA07G07050 ONIVA07G07650 ONIVA07G07880 ONIVA07G07900 ONIVA07G07960 ONIVA07G08230 ONIVA07G08870 ONIVA07G08920 ONIVA07G09360 ONIVA07G10010 ONIVA07G10050 ONIVA07G10450 ONIVA07G10670 ONIVA07G10720 ONIVA07G11070 ONIVA07G11150 ONIVA07G11700 ONIVA07G12380 ONIVA07G12620 ONIVA07G12690 ONIVA07G12830
ONIVA07G12960 ONIVA07G13080 ONIVA07G13240 ONIVA07G13420 ONIVA07G13590 ONIVA07G13610 ONIVA07G13750 ONIVA07G14450 ONIVA07G14520 ONIVA07G14790 ONIVA07G14840 ONIVA07G15660 ONIVA07G15930 ONIVA07G16120 ONIVA07G16150 ONIVA07G16280 ONIVA07G16860 ONIVA07G16870 ONIVA07G16990 ONIVA07G17010 ONIVA07G17120 ONIVA07G18430 ONIVA07G19310 ONIVA07G19510 ONIVA07G19650
ONIVA07G19830 ONIVA07G20070 ONIVA07G20120 ONIVA07G20130 ONIVA07G20350 ONIVA07G20470 ONIVA07G21200 ONIVA07G21350 ONIVA07G21510 ONIVA07G21530 ONIVA07G21640 ONIVA07G22570 ONIVA07G22740 ONIVA07G24540 ONIVA07G24630 ONIVA07G24800 ONIVA07G24820 ONIVA07G24830 ONIVA07G24920 ONIVA07G25480 ONIVA07G25730 ONIVA07G26270 ONIVA07G26400 ONIVA07G27010 ONIVA08G00690
ONIVA08G00890 ONIVA08G01140 ONIVA08G01250 ONIVA08G01440 ONIVA08G01940 ONIVA08G02170 ONIVA08G02250 ONIVA08G02620 ONIVA08G03010 ONIVA08G03200 ONIVA08G03320 ONIVA08G03590 ONIVA08G03720 ONIVA08G03740 ONIVA08G04040 ONIVA08G04140 ONIVA08G04160 ONIVA08G04470 ONIVA08G04580 ONIVA08G04600 ONIVA08G04720 ONIVA08G05030 ONIVA08G05320 ONIVA08G05500 ONIVA08G06290
ONIVA08G06710 ONIVA08G06780 ONIVA08G07320 ONIVA08G07670 ONIVA08G08600 ONIVA08G08670 ONIVA08G08710 ONIVA08G09390 ONIVA08G09460 ONIVA08G09740 ONIVA08G10480 ONIVA08G10630 ONIVA08G10690 ONIVA08G10830 ONIVA08G11120 ONIVA08G11150 ONIVA08G11440 ONIVA08G11960 ONIVA08G12240 ONIVA08G12260 ONIVA08G12710 ONIVA08G12770 ONIVA08G13220 ONIVA08G14580 ONIVA08G14780
ONIVA08G14850 ONIVA08G15060 ONIVA08G15260 ONIVA08G15740 ONIVA08G15850 ONIVA08G16510 ONIVA08G16530 ONIVA08G16790 ONIVA08G16950 ONIVA08G17210 ONIVA08G17250 ONIVA08G17640 ONIVA08G18600 ONIVA08G18990 ONIVA08G19090 ONIVA08G19100 ONIVA08G19540 ONIVA08G19710 ONIVA08G20070 ONIVA08G20090 ONIVA08G20440 ONIVA08G20710 ONIVA08G21680 ONIVA08G22250 ONIVA08G22660
ONIVA08G22770 ONIVA08G23290 ONIVA08G23780 ONIVA08G23800 ONIVA08G23880 ONIVA08G24050 ONIVA08G24260 ONIVA08G24440 ONIVA08G24710 ONIVA08G25370 ONIVA08G25450 ONIVA08G25470 ONIVA08G25610 ONIVA08G25700 ONIVA08G26160 ONIVA08G26200 ONIVA08G26250 ONIVA08G26930 ONIVA08G26940 ONIVA09G00030 ONIVA09G00040 ONIVA09G00120 ONIVA09G00340 ONIVA09G00520 ONIVA09G00530
ONIVA09G00760 ONIVA09G00800 ONIVA09G00910 ONIVA09G01000 ONIVA09G01240 ONIVA09G01340 ONIVA09G01430 ONIVA09G02390 ONIVA09G02540 ONIVA09G02850 ONIVA09G02950 ONIVA09G03530 ONIVA09G03700 ONIVA09G04040 ONIVA09G04100 ONIVA09G04490 ONIVA09G04680 ONIVA09G04700 ONIVA09G04860 ONIVA09G05210 ONIVA09G05220 ONIVA09G05670 ONIVA09G05860 ONIVA09G06010 ONIVA09G06350
ONIVA09G06360 ONIVA09G06630 ONIVA09G06720 ONIVA09G06730 ONIVA09G06810 ONIVA09G07080 ONIVA09G07560 ONIVA09G07660 ONIVA09G07840 ONIVA09G08810 ONIVA09G08920 ONIVA09G09090 ONIVA09G10090 ONIVA09G10580 ONIVA09G11900 ONIVA09G12300 ONIVA09G12610 ONIVA09G13710 ONIVA09G13890 ONIVA09G14130 ONIVA09G14540 ONIVA09G14630 ONIVA09G15220 ONIVA09G15610 ONIVA09G15800
ONIVA09G16290 ONIVA09G16510 ONIVA09G16650 ONIVA09G16710 ONIVA09G16810 ONIVA09G17720 ONIVA09G17870 ONIVA09G18060 ONIVA09G18820 ONIVA09G19700 ONIVA09G19790 ONIVA09G19810 ONIVA09G19850 ONIVA09G19860 ONIVA09G20280 ONIVA09G20640 ONIVA09G20690 ONIVA09G20700 ONIVA10G00840 ONIVA10G01420 ONIVA10G03660 ONIVA10G04100 ONIVA10G04530 ONIVA10G05500 ONIVA10G05760
ONIVA10G05820 ONIVA10G06260 ONIVA10G06880 ONIVA10G07080 ONIVA10G08120 ONIVA10G08180 ONIVA10G08330 ONIVA10G08520 ONIVA10G09290 ONIVA10G10170 ONIVA10G10300 ONIVA10G10370 ONIVA10G10550 ONIVA10G11470 ONIVA10G11550 ONIVA10G11810 ONIVA10G12550 ONIVA10G13110 ONIVA10G13450 ONIVA10G14040 ONIVA10G14310 ONIVA10G14650 ONIVA10G14680 ONIVA10G14730 ONIVA10G15340
ONIVA10G15690 ONIVA10G15790 ONIVA10G16080 ONIVA10G16240 ONIVA10G16890 ONIVA10G16990 ONIVA10G17370 ONIVA10G17490 ONIVA10G17910 ONIVA10G17960 ONIVA10G18550 ONIVA10G19320 ONIVA10G19400 ONIVA10G19540 ONIVA10G19600 ONIVA10G19920 ONIVA10G20060 ONIVA10G20110 ONIVA10G20330 ONIVA10G20400 ONIVA10G20820 ONIVA10G20860 ONIVA10G20930 ONIVA10G21060 ONIVA10G21240
ONIVA10G21340 ONIVA10G21560 ONIVA10G21820 ONIVA10G21970 ONIVA10G22010 ONIVA10G22190 ONIVA10G22200 ONIVA11G00040 ONIVA11G00510 ONIVA11G00690 ONIVA11G00800 ONIVA11G00930 ONIVA11G01150 ONIVA11G01700 ONIVA11G02210 ONIVA11G02220 ONIVA11G02900 ONIVA11G03220 ONIVA11G03280 ONIVA11G03500 ONIVA11G04050 ONIVA11G04130 ONIVA11G04150 ONIVA11G04660 ONIVA11G04680
ONIVA11G04920 ONIVA11G04980 ONIVA11G06320 ONIVA11G08050 ONIVA11G08390 ONIVA11G08660 ONIVA11G09640 ONIVA11G10340 ONIVA11G10490 ONIVA11G10560 ONIVA11G10720 ONIVA11G10980 ONIVA11G11060 ONIVA11G11760 ONIVA11G11930 ONIVA11G12030 ONIVA11G12250 ONIVA11G12320 ONIVA11G12450 ONIVA11G12850 ONIVA11G14020 ONIVA11G14120 ONIVA11G14190 ONIVA11G14470 ONIVA11G14500
ONIVA11G14860 ONIVA11G15090 ONIVA11G16100 ONIVA11G16260 ONIVA11G16430 ONIVA11G16840 ONIVA11G17110 ONIVA11G17460 ONIVA11G17550 ONIVA11G18590 ONIVA11G19100 ONIVA11G19270 ONIVA11G19450 ONIVA11G19510 ONIVA11G19860 ONIVA11G19880 ONIVA11G19990 ONIVA11G20050 ONIVA11G20670 ONIVA11G20910 ONIVA11G21400 ONIVA11G21520 ONIVA11G21720 ONIVA11G21990 ONIVA11G22120
ONIVA12G00110 ONIVA12G00140 ONIVA12G00150 ONIVA12G00280 ONIVA12G00510 ONIVA12G01220 ONIVA12G01340 ONIVA12G01380 ONIVA12G01410 ONIVA12G01810 ONIVA12G02190 ONIVA12G02330 ONIVA12G02870 ONIVA12G03160 ONIVA12G03230 ONIVA12G03300 ONIVA12G03330 ONIVA12G03380 ONIVA12G03590 ONIVA12G03660 ONIVA12G03940 ONIVA12G04030 ONIVA12G04840 ONIVA12G05170 ONIVA12G05180
ONIVA12G05390 ONIVA12G05470 ONIVA12G05510 ONIVA12G05720 ONIVA12G05730 ONIVA12G05930 ONIVA12G06020 ONIVA12G06100 ONIVA12G06380 ONIVA12G06390 ONIVA12G06770 ONIVA12G06880 ONIVA12G08550 ONIVA12G08680 ONIVA12G09160 ONIVA12G09280 ONIVA12G09640 ONIVA12G10170 ONIVA12G10240 ONIVA12G10990 ONIVA12G11740 ONIVA12G12090 ONIVA12G12120 ONIVA12G12330 ONIVA12G12780
ONIVA12G12870 ONIVA12G12990 ONIVA12G13500 ONIVA12G14240 ONIVA12G14400 ONIVA12G14550 ONIVA12G14850 ONIVA12G15000 ONIVA12G15010 ONIVA12G15520 ONIVA12G15700 ONIVA12G16140 ONIVA12G16250 ONIVA12G16560 ONIVA12G16820 ONIVA12G16940 ONIVA12G16960 ONIVA12G17020 ONIVA12G17600 ONIVA12G17750 ONIVA12G18090 ONIVA12G18330 ONIVA12G18740
